L-threonine biosynthesis in Flavobacterium cupreum

Class: Amino-acid biosynthesis. Proteins placed by automatic annotation (unreviewed entries).

Sub-pathway: L-threonine from L-aspartate
Step 1 of 5: aspartate kinase (EC 2.7.2.4). Genes: D0817_22150 (A0A434A1J1)
  L-aspartate + ATP = 4-phospho-L-aspartate + ADP [RHEA:23776]
Step 1 of 5: aspartate kinase (EC 2.7.2.4); homoserine dehydrogenase (EC 1.1.1.3). Genes: D0817_07970 (A0A434A9T3), D0817_04615 (A0A434AC78)
  L-aspartate + ATP = 4-phospho-L-aspartate + ADP [RHEA:23776]
  L-homoserine + NAD(+) = L-aspartate 4-semialdehyde + NADH + H(+) [RHEA:15757]
  L-homoserine + NADP(+) = L-aspartate 4-semialdehyde + NADPH + H(+) [RHEA:15761]
Step 2 of 5: aspartate-semialdehyde dehydrogenase (EC 1.2.1.11). Genes: asd (D0817_23165, A0A434A109)
  L-aspartate 4-semialdehyde + phosphate + NADP(+) = 4-phospho-L-aspartate + NADPH + H(+) [RHEA:24284]
Step 3 of 5: homoserine dehydrogenase (EC 1.1.1.3). Genes: D0817_07985 (A0A434A9L6)
  L-homoserine + NADP(+) = L-aspartate 4-semialdehyde + NADPH + H(+) [RHEA:15761]
Step 4 of 5: homoserine kinase (EC 2.7.1.39). Genes: thrB (D0817_04610, A0A434AC80)
  L-homoserine + ATP = O-phospho-L-homoserine + ADP + H(+) [RHEA:13985]
Step 5 of 5: threonine synthase (EC 4.2.3.1). Genes: D0817_04605 (A0A434AC84)
  O-phospho-L-homoserine + H2O = L-threonine + phosphate [RHEA:10840]
